Phytohormone action > auxin > perception and signal transduction > transcriptional co-repressor (TPL/TPR)
Lonicera japonica, MapMan bin assignment (PLAZA 5.0)

Identifier: 11.2.2.3
Parent bin: Phytohormone action > auxin > perception and signal transduction

Genes assigned to this bin (8):
- Lj5A73G71
- Lj5C76G12
- Lj7A427T43
- Lj8C324T3
- Lj8C726T8
- Lj9A202G60
- Lj9A497G69
- Lj9C499T8
